# Cell wall organisation > pectin > rhamnogalacturonan II > biosynthesis > 1,3-alpha-D-xylosyltransferase

Organism: Davidia involucrata
Source: MapMan bin assignment (PLAZA 5.0)

Genes assigned to this bin (1):
- Dinv43878

Identifier: 21.3.3.1.1
Parent bin: Cell wall organisation > pectin > rhamnogalacturonan II > biosynthesis
